3-deoxy-D-manno-octulosonate biosynthesis in Xanthomarina spongicola

Class: Carbohydrate biosynthesis. Proteins placed by automatic annotation (unreviewed entries).

Sub-pathway: 3-deoxy-D-manno-octulosonate from D-ribulose 5-phosphate
Step 2 of 3: 3-deoxy-8-phosphooctulonate synthase (EC 2.5.1.55). Genes: LX78_02133 (A0A316DJ63)
  D-arabinose 5-phosphate + phosphoenolpyruvate + H2O = 3-deoxy-alpha-D-manno-2-octulosonate-8-phosphate + phosphate [RHEA:14053]
